Organism: Magnolia biondii
Source: MapMan bin assignment (PLAZA 5.0)

Genes assigned to this bin (5):
MBI01_g29963_MAGBIO, MBI01_g43714_MAGBIO, MBI01_g43715_MAGBIO, MBI02_g32398_MAGBIO, MBI04_g09717_MAGBIO

MapMan bin: Protein modification > glycosylation > N-linked glycosylation > paucimannosidic N-glycan formation > beta-N-acetylhexosaminidase (HEXO)
Identifier: 18.1.1.7.1
Parent bin: Protein modification > glycosylation > N-linked glycosylation > paucimannosidic N-glycan formation
